Dimethylallyl diphosphate biosynthesis in Chelatococcus caeni

Class: Isoprenoid biosynthesis. Proteins placed by automatic annotation (unreviewed entries).

Sub-pathway: dimethylallyl diphosphate from (2E)-4-hydroxy-3-methylbutenyl diphosphate
Step 1 of 1: 4-hydroxy-3-methylbut-2-enyl diphosphate reductase (EC 1.17.7.4). Genes: ispH (GGR16_000261, A0A840BPM7)
  isopentenyl diphosphate + 2 oxidized [2Fe-2S]-[ferredoxin] + H2O = (2E)-4-hydroxy-3-methylbut-2-enyl diphosphate + 2 reduced [2Fe-2S]-[ferredoxin] + 2 H(+) [RHEA:24488]
  dimethylallyl diphosphate + 2 oxidized [2Fe-2S]-[ferredoxin] + H2O = (2E)-4-hydroxy-3-methylbut-2-enyl diphosphate + 2 reduced [2Fe-2S]-[ferredoxin] + 2 H(+) [RHEA:24825]
